Fatty acid biosynthesis in Eptatretus burgeri

Class: Lipid metabolism. Proteins placed by automatic annotation (unreviewed entries).

Member: very-long-chain 3-oxoacyl-CoA synthase (EC 2.3.1.199). Genes: ELOVL6 (A0A8C4R1D9)
  a very-long-chain acyl-CoA + malonyl-CoA + H(+) = a very-long-chain 3-oxoacyl-CoA + CO2 + CoA [RHEA:32727]
  hexadecanoyl-CoA + malonyl-CoA + H(+) = 3-oxooctadecanoyl-CoA + CO2 + CoA [RHEA:35315]
  dodecanoyl-CoA + malonyl-CoA + H(+) = 3-oxotetradecanoyl-CoA + CO2 + CoA [RHEA:60140]
  tetradecanoyl-CoA + malonyl-CoA + H(+) = 3-oxohexadecanoyl-CoA + CO2 + CoA [RHEA:39167]
Member: [acyl-carrier-protein] S-malonyltransferase (EC 2.3.1.39). Genes: ENSEBUG00000003912.1 (A0A8C4NGX5), ENSEBUG00000005857.1 (A0A8C4Q2R6)
  holo-[ACP] + malonyl-CoA = malonyl-[ACP] + CoA [RHEA:41792]
Member: very-long-chain (3R)-3-hydroxyacyl-CoA dehydratase (EC 4.2.1.134). Genes: ENSEBUG00000005969.1 (A0A8C4Q327), ENSEBUG00000006529.1 (A0A8C4Q5P0), ENSEBUG00000005153.1 (A0A8C4WPF7)
  a very-long-chain (3R)-3-hydroxyacyl-CoA = a very-long-chain (2E)-enoyl-CoA + H2O [RHEA:45812]
  (3R)-hydroxyhexadecanoyl-CoA = (2E)-hexadecenoyl-CoA + H2O [RHEA:39159]
